Prr12
Organism: Mus musculus (translated from human by orthology)
Evidence: text mining, prediction, high-throughput screens or automatic expansion of pathway diagrams; not curated as such by hand
Identifier: E9PYL2
Protein name: Proline-rich protein 12

Text-mined or predicted regulation:
- Transcription factors without a cited paper, each regulates transcription of Prr12: Egr1, Ets1, Fos, Gata2, Hnf4a, Prdm14, Tfap2c [PAZAR, DoRothEA confidence D]; Maz [ARACNe-GTEx, HOCOMOCO, ReMap, DoRothEA confidence B]; Mbd2 [ReMap, DoRothEA confidence D]; Znf740 [ARACNe-GTEx, ReMap, DoRothEA confidence C]